One subsystem of Path2Models BMID000000141766, a genome-scale metabolic model of Thermoanaerobacter brockii subsp. finnii (strain ATCC 43586 / DSM 3389 / AKO-1): 1 reaction and 1 gene.
The model assigns no subsystems; reactions are grouped by the KEGG pathway of their KEGG reaction, so a group may be only a fragment of its pathway. Arrows are two-way because the pipeline did not curate directions.

1. D-glyceraldehyde-3-phosphate aldose-ketose-isomerase, EC 5.3.1.1
   glycerone phosphate <=> D-glyceraldehyde 3-phosphate  (intracellular)
   Genes: Thebr_0755
   KEGG R01015

Subsystem: Inositol phosphate metabolism